MapMan bin: Cell wall organisation > cutin and suberin > cuticular lipid formation > monoacylglyceryl ester monomer biosynthesis > cutin sn-glycerol-3-phosphate acyltransferase
Species: Brassica napus
Database: MapMan bin assignment (PLAZA 5.0)
Identifier: 21.9.1.5.1
Parent bin: Cell wall organisation > cutin and suberin > cuticular lipid formation > monoacylglyceryl ester monomer biosynthesis

Genes assigned to this bin (10):
A04p29210, A05p07930, A09p00510, A09p69180, A10p00400, C04p09580, C04p66430, C05p00430, C08p53740, C09p00350
